DNA replication in Sandaracinobacteroides saxicola

Class: Genetic information processing. Proteins placed by automatic annotation (unreviewed entries).

Member: ribonucleoside-diphosphate reductase (EC 1.17.4.1). Genes: H3309_11560 (A0A7G5IF65), H3309_11575 (A0A7G5IF68)
  a 2'-deoxyribonucleoside 5'-diphosphate + [thioredoxin]-disulfide + H2O = a ribonucleoside 5'-diphosphate + [thioredoxin]-dithiol [RHEA:23252]
